Pathway: Toluene degradation - Desulfosarcina variabilis
KEGG pathway dvr00623
Organism: Desulfosarcina variabilis (Prokaryotes > Bacteria > Thermodesulfobacteriota > Desulfosarcina)
Derived from the reference map by orthology, which does not show that the pathway is active here.
Only part of this genome's gene assignments is listed here.
Class: Metabolism > Xenobiotics biodegradation and metabolism

[Reactions]
  Toluene => Benzylsuccinate. Toluene + Fumarate <=> Benzylsuccinate (R05598, EC 4.1.99.11). Catalysed by benzylsuccinate synthase alpha subunit: Dvar_31760, Dvar_31770, Dvar_31780.
